# MT1DP
Organism: Homo sapiens
Evidence: text mining, prediction, high-throughput screens or automatic expansion of pathway diagrams; not curated as such by hand
Identifier: A1L3X4
Protein name: Putative metallothionein MT1DP

Text-mined or predicted regulation:
1. Transcription factors without a cited paper, each regulates transcription of MT1DP: CTCF, EGR1 [PAZAR, DoRothEA confidence D]; SUZ12 [ENCODE-proximal]

Intercellular roles and location: intracellular